Flavobacterium columnare F9R56
==============================

Carbohydrate-active enzymes of this genome, by CAZy family (locus or protein name [GenBank protein]).
Taxonomy ID: 996
Lineage: cellular organisms; Bacteria; Pseudomonadati; FCB group; Bacteroidota/Chlorobiota group; Bacteroidota; Flavobacteriia; Flavobacteriales; Flavobacteriaceae; Flavobacterium
Glycoside Hydrolases (GH) in 17 proteins; GlycosylTransferases (GT) in 52 proteins; Polysaccharide Lyases (PL) in 3 proteins; Carbohydrate Esterases (CE) in 5 proteins; Carbohydrate-Binding Modules (CBM) in 8 proteins

GH3 (1): HUE30_05970 [QOG59680.1]
GH5 (1): HUE30_08845 [QOG60184.1]
GH13 (1): HUE30_11405 [QOG60642.1]
GH19 (1): HUE30_14265 [QOG61153.1]
GH23 (1): HUE30_00230 [QOG58639.1]
GH23+CBM50+CBM50+CBM50+CBM50 (1): HUE30_09285 [QOG60264.1]
GH25 (1): HUE30_13470 [QOG61022.1]
GH73 (2): HUE30_03720 [QOG59264.1]; HUE30_01705 [QOG58913.1]
GH73+CBM50 (1): HUE30_14130 [QOG61127.1]
GH104 (2): HUE30_11350 [QOG60631.1]; HUE30_11360 [QOG60633.1]
GH163 (1): HUE30_11705 [QOG60696.1]
GH166 (1): HUE30_12400 [QOG60823.1]
GH171 (1): HUE30_06740 [QOG61264.1]
GH191 (1): HUE30_04685 [QOG59438.1]
GHnc (1): HUE30_08990 [QOG60213.1]
GT2 (24): HUE30_13245 [QOG60979.1]; HUE30_13375 [QOG61004.1]; HUE30_07650 [QOG59964.1]; HUE30_13420 [QOG61013.1]; HUE30_05905 [QOG59668.1]; HUE30_12225 [QOG60790.1]; HUE30_00190 [QOG58631.1]; HUE30_01080 [QOG58795.1]; HUE30_01425 [QOG58860.1]; HUE30_04830 [QOG59466.1]; HUE30_13935 [QOG61088.1]; HUE30_08860 [QOG60187.1]; HUE30_01415 [QOG58858.1]; HUE30_03240 [QOG59170.1]; HUE30_13340 [QOG60997.1]; HUE30_04815 [QOG59463.1]; HUE30_04715 [QOG59444.1]; HUE30_08650 [QOG60151.1]; HUE30_11695 [QOG60694.1]; HUE30_13415 [QOG61012.1]; HUE30_10620 [QOG60504.1]; HUE30_04810 [QOG59462.1]; HUE30_13255 [QOG60981.1]; HUE30_03245 [QOG59171.1]
GT4 (9): HUE30_01430 [QOG58861.1]; HUE30_13425 [QOG61014.1]; HUE30_13365 [QOG61002.1]; HUE30_05965 (BshA) [QOG59679.1]; HUE30_13445 [QOG61018.1]; HUE30_13260 [QOG60982.1]; HUE30_13410 [QOG61011.1]; HUE30_13435 [QOG61016.1]; HUE30_12390 (PelF) [QOG61308.1]
GT5 (1): HUE30_07695 (fragment) [QOG59973.1]
GT9 (1): HUE30_08610 [QOG60146.1]
GT19 (1): HUE30_11480 (LpxB) [QOG60655.1]
GT28 (1): HUE30_11875 (MurG) [QOG60726.1]
GT30 (1): HUE30_06975 [QOG59839.1]
GT51 (4): HUE30_09435 (MtgA) [QOG60291.1]; HUE30_12575 (PbpC) [QOG60848.1]; HUE30_08890 [QOG60193.1]; HUE30_07730 [QOG59980.1]
GT119 (2): HUE30_11540 [QOG60665.1]; HUE30_11870 [QOG60725.1]
GTnc (8): HUE30_01975 [QOG58959.1]; HUE30_13355 [QOG61000.1]; HUE30_13370 [QOG61003.1]; HUE30_08840 [QOG60183.1]; HUE30_05590 [QOG59609.1]; HUE30_08465 [QOG60118.1]; HUE30_00860 [QOG58751.1]; HUE30_04825 [QOG59465.1]
PL8 (1): HUE30_08675 [QOG60156.1]
PL9 (1): HUE30_12430 [QOG60828.1]
PLnc (1): HUE30_00495 (fragment) [QOG58685.1]
CE4 (2): HUE30_12195 [QOG60785.1]; HUE30_07025 [QOG59846.1]
CE11 (1): HUE30_01780 [QOG58925.1]
CE14 (1): HUE30_03130 (Bshb1) [QOG59154.1]
CBM32 (2): HUE30_08600 [QOG60144.1]; HUE30_12705 [QOG60874.1]
CBM50+CBM50+CBM50 (1): HUE30_14535 [QOG61201.1]
CBM50+CBM50+CBM50+CBM50 (2): HUE30_04875 [QOG59475.1]; HUE30_04870 [QOG59474.1]
CBM114+CE26 (1): HUE30_12410 [QOG60825.1]